L-valine biosynthesis in Fusarium napiforme

Class: Amino-acid biosynthesis. Proteins placed by automatic annotation (unreviewed entries).

Sub-pathway: L-valine from pyruvate
Step 1 of 4: acetolactate synthase (EC 2.2.1.6). Genes: FNAPI_9598 (A0A8H5MVD3)
  2 pyruvate + H(+) = (2S)-2-acetolactate + CO2 [RHEA:25249]
Step 2 of 4: ketol-acid reductoisomerase (NADP(+)) (EC 1.1.1.86); ketol-acid reductoisomerase [NAD(P)(+)] (EC 1.1.1.383). Genes: FNAPI_8151 (A0A8H5N1U8)
  (2R)-2,3-dihydroxy-3-methylbutanoate + NADP(+) = (2S)-2-acetolactate + NADPH + H(+) [RHEA:22068]
  (2R,3R)-2,3-dihydroxy-3-methylpentanoate + NADP(+) = (S)-2-ethyl-2-hydroxy-3-oxobutanoate + NADPH + H(+) [RHEA:13493]
Step 3 of 4: dihydroxy-acid dehydratase (EC 4.2.1.9). Genes: FNAPI_7798 (A0A8H5J7I6), FNAPI_2815 (A0A8H5JWE7)
  (2R,3R)-2,3-dihydroxy-3-methylpentanoate = (S)-3-methyl-2-oxopentanoate + H2O [RHEA:27694]
  (2R)-2,3-dihydroxy-3-methylbutanoate = 3-methyl-2-oxobutanoate + H2O [RHEA:24809]

Not placed at a step:
Other members. Genes: FNAPI_12646 (A0A8H5MMJ4)
